Organism: Pseudomonas batumici. Proteins placed by automatic annotation (unreviewed entries).

Sub-pathway: 3,4-dihydroxybenzoate from 3-dehydroquinate
Step 2 of 2: 3-dehydroshikimate dehydratase (EC 4.2.1.118). Genes: UCMB321_4762 (A0A0C2I3F6)
  3-dehydroshikimate = 3,4-dihydroxybenzoate + H2O [RHEA:24848]

Pathway: 3,4-dihydroxybenzoate biosynthesis (aromatic compound metabolism) in Pseudomonas batumici.
